5-phospho-alpha-D-ribose 1-diphosphate biosynthesis in Paludibaculum fermentans

Class: Metabolic intermediate biosynthesis. Proteins placed by automatic annotation (unreviewed entries).

Sub-pathway: 5-phospho-alpha-D-ribose 1-diphosphate from D-ribose 5-phosphate (route I)
Step 1 of 1: ribose-phosphate diphosphokinase (EC 2.7.6.1). Genes: prs (IRI77_07425, A0A7S7NU42)
  D-ribose 5-phosphate + ATP = 5-phospho-alpha-D-ribose 1-diphosphate + AMP + H(+) [RHEA:15609]

Not placed at a step:
Member: phosphopentomutase (EC 5.4.2.7). Genes: deoB (IRI77_17510, A0A7S7NXM0)
  2-deoxy-alpha-D-ribose 1-phosphate = 2-deoxy-D-ribose 5-phosphate [RHEA:27658]
  alpha-D-ribose 1-phosphate = D-ribose 5-phosphate [RHEA:18793]
